Pathway: Glutathione metabolism - Rickettsia akari
KEGG pathway rak00480
Organism: Rickettsia akari (Prokaryotes > Bacteria > Alphaproteobacteria > Rickettsia)
The steps and any description are KEGG's general ones. This genome's genes are matched to them by orthology.
Class: Metabolism > Metabolism of other amino acids

Reactions
  Cys-Gly => Glycine + L-Cysteine. Cys-Gly + H2O <=> L-Cysteine + Glycine (R00899, EC 3.4.11.1). Catalysed by leucyl aminopeptidase: A1C_01025.
  RX + Glutathione => R-S-Glutathione. RX + Glutathione <=> Halide + R-S-Glutathione (R03522, EC 2.5.1.18). Catalysed by glutathione S-transferase: A1C_03645.
  R-S-Cysteinylglycine => S-Substituted L-cysteine + Glycine. R-S-Cysteinylglycine + H2O <=> S-Substituted L-cysteine + Glycine (R04951, EC 3.4.11.1). Catalysed by leucyl aminopeptidase: A1C_01025.
  NADP+ => NADPH. Isocitrate + NADP+ <=> 2-Oxoglutarate + CO2 + NADPH + H+ (R00267, EC 1.1.1.42). Catalysed by isocitrate dehydrogenase: A1C_01920.
